A KEGG organism pathway
Organism: Fidelibacter multiformis (Prokaryotes > Bacteria > Fidelibacterota > Fidelibacter)
Genes are placed on KEGG's reference pathway by orthology. The organism may not use every step.
Only part of this genome's gene assignments is listed here.

[Reaction sequence 1 (genes listed for only part of it)]
(1) D-Glyceraldehyde 3-phosphate + Pyruvate <=> 1-Deoxy-D-xylulose 5-phosphate. Pyruvate + D-Glyceraldehyde 3-phosphate <=> 1-Deoxy-D-xylulose 5-phosphate + CO2 (R05636, EC 2.2.1.7). Catalysed by 1-deoxy-D-xylulose-5-phosphate synthase: dxs (FMIA91_18330).
(2) 1-Deoxy-D-xylulose 5-phosphate => 2-C-Methyl-D-erythritol 4-phosphate. Reaction R05688.
(3) 2-C-Methyl-D-erythritol 4-phosphate => 4-(Cytidine 5'-diphospho)-2-C-methyl-D-erythritol. 2-C-Methyl-D-erythritol 4-phosphate + CTP <=> 4-(Cytidine 5'-diphospho)-2-C-methyl-D-erythritol + Diphosphate (R05633, EC 2.7.7.60). Catalysed by 2-C-methyl-D-erythritol 4-phosphate cytidylyltransferase: ispD (FMIA91_18570).
(4) 4-(Cytidine 5'-diphospho)-2-C-methyl-D-erythritol => 2-Phospho-4-(cytidine 5'-diphospho)-2-C-methyl-D-erythritol. 4-(Cytidine 5'-diphospho)-2-C-methyl-D-erythritol + ATP <=> 2-Phospho-4-(cytidine 5'-diphospho)-2-C-methyl-D-erythritol + ADP (R05634, EC 2.7.1.148). Catalysed by 4-diphosphocytidyl-2-C-methyl-D-erythritol kinase: ispE (FMIA91_18540).
(5) 2-Phospho-4-(cytidine 5'-diphospho)-2-C-methyl-D-erythritol => 2-C-Methyl-D-erythritol 2,4-cyclodiphosphate. 2-Phospho-4-(cytidine 5'-diphospho)-2-C-methyl-D-erythritol <=> 2-C-Methyl-D-erythritol 2,4-cyclodiphosphate + CMP (R05637, EC 4.6.1.12). Catalysed by 2-C-methyl-D-erythritol 2,4-cyclodiphosphate synthase: ispF (FMIA91_18560).
(6) 2-C-Methyl-D-erythritol 2,4-cyclodiphosphate => 1-Hydroxy-2-methyl-2-butenyl 4-diphosphate. 2-C-Methyl-D-erythritol 2,4-cyclodiphosphate + 2 Reduced ferredoxin <=> 1-Hydroxy-2-methyl-2-butenyl 4-diphosphate + H2O + 2 Oxidized ferredoxin (R08689, EC 1.17.7.1). Catalysed by (E)-4-hydroxy-3-methylbut-2-enyl-diphosphate synthase: ispG (FMIA91_08770). Alternatively: 1-Hydroxy-2-methyl-2-butenyl 4-diphosphate + H2O + Oxidized flavodoxin <=> 2-C-Methyl-D-erythritol 2,4-cyclodiphosphate + Reduced flavodoxin (R10859, EC 1.17.7.3). Catalysed by (E)-4-hydroxy-3-methylbut-2-enyl-diphosphate synthase: ispG.
(7) 1-Hydroxy-2-methyl-2-butenyl 4-diphosphate => Isopentenyl diphosphate. 1-Hydroxy-2-methyl-2-butenyl 4-diphosphate + 2 Reduced ferredoxin + 2 H+ <=> Isopentenyl diphosphate + 2 Oxidized ferredoxin + H2O (R05884, EC 1.17.7.4). Catalysed by 4-hydroxy-3-methylbut-2-en-1-yl diphosphate reductase: ispH (FMIA91_18360).
(8) Isopentenyl diphosphate <=> Dimethylallyl diphosphate (R01123, EC 5.3.3.2). Catalysed by isopentenyl-diphosphate Delta-isomerase: fni (FMIA91_05190).

[Further reactions]
1-Hydroxy-2-methyl-2-butenyl 4-diphosphate => Dimethylallyl diphosphate. Dimethylallyl diphosphate + 2 Oxidized ferredoxin + H2O <=> 1-Hydroxy-2-methyl-2-butenyl 4-diphosphate + 2 Reduced ferredoxin + 2 H+ (R08210, EC 1.17.7.4). Catalysed by 4-hydroxy-3-methylbut-2-en-1-yl diphosphate reductase: ispH.
trans,trans-Farnesyl diphosphate => all-trans-Octaprenyl diphosphate. trans,trans-Farnesyl diphosphate + 5 Isopentenyl diphosphate <=> all-trans-Octaprenyl diphosphate + 5 Diphosphate (R09248, EC 2.5.1.90). Catalysed by octaprenyl-diphosphate synthase: ispB (FMIA91_21370).

This pathway is Terpenoid backbone biosynthesis - Fidelibacter multiformis.
KEGG pathway fml00900
Class: Metabolism > Metabolism of terpenoids and polyketides

[Modules complete in this genome]
C5 isoprenoid biosynthesis, non-mevalonate pathway (M00096)
